MapMan bin: Carbohydrate metabolism > starch metabolism > degradation > hydrolysis and phosphorolysis
Species: Marchantia polymorpha
Database: MapMan bin assignment (MapMan store resource 538)
Identifier: 3.2.3.3
Parent bin: Carbohydrate metabolism > starch metabolism > degradation
Child terms with annotated genes: Carbohydrate metabolism > starch metabolism > degradation > hydrolysis and phosphorolysis > amylase activities (10); Carbohydrate metabolism > starch metabolism > degradation > hydrolysis and phosphorolysis > starch-debranching activities (2); Carbohydrate metabolism > starch metabolism > degradation > hydrolysis and phosphorolysis > plastidial glucanotransferase (DPE1) (1); Carbohydrate metabolism > starch metabolism > degradation > hydrolysis and phosphorolysis > plastidial alpha-glucan phosphorylase (PHS1) (1)

Carbohydrate metabolism > starch metabolism > degradation > hydrolysis and phosphorolysis > amylase activities (10):
mapoly0061s0041, mapoly0024s0059, mapoly0285s0001, mapoly0033s0036, mapoly0040s0003, mapoly0020s0005, mapoly0147s0005, mapoly0008s0172, mapoly0043s0083, mapoly0043s0084

Carbohydrate metabolism > starch metabolism > degradation > hydrolysis and phosphorolysis > starch-debranching activities (2):
mapoly0118s0006 mapoly0043s0011

Carbohydrate metabolism > starch metabolism > degradation > hydrolysis and phosphorolysis > plastidial glucanotransferase (DPE1) (1):
mapoly0007s0077

Carbohydrate metabolism > starch metabolism > degradation > hydrolysis and phosphorolysis > plastidial alpha-glucan phosphorylase (PHS1) (1):
- mapoly0096s0051
